Fatty acid beta-oxidation in Anaerobacillus isosaccharinicus

Class: Lipid metabolism. Proteins placed by automatic annotation (unreviewed entries).

Member: 3-hydroxyacyl-CoA dehydrogenase (EC 1.1.1.35). Genes: AWH56_004110 (A0A1S2KXN3)
  a (3S)-3-hydroxyacyl-CoA + NAD(+) = a 3-oxoacyl-CoA + NADH + H(+) [RHEA:22432]
